A KEGG organism pathway
Organism: Nanorana parkeri (Xizang Plateau frog) (Eukaryotes > Animals > Amphibians > Anura)
Genes are placed on KEGG's reference pathway by orthology. The organism may not use every step.

Reaction sequence 1:
1) C22970 => C22971. C22970 + H2O <=> C22971 + Hexadecanoic acid (R13398, EC 3.-.-.-). Catalysed by GPI inositol-deacylase: 108801869, PGAP1 (108804425).
2) C22971 => C22963. C22971 + H2O <=> C22963 + Ethanolamine phosphate (R13399, EC 3.1.-.-). Catalysed by ethanolamine phosphate phosphodiesterase: MPPE1 (108787332).
3) C22963 => C22964. C22963 + H2O <=> C22964 + Unsaturated fatty acid (R13394, EC 3.1.1.-). Catalysed by post-GPI attachment to proteins factor 3: PGAP3 (108792759).
4) C22964 => C22965. C22964 + Stearoyl-CoA <=> C22965 + CoA (R13396, EC 2.3.1.-). Catalysed by post-GPI attachment to proteins factor 2: PGAP2 (108803820).

Reaction sequence 2:
1) 1-Phosphatidyl-D-myo-inositol => (GlcNAc)1 (Ino-P)1. UDP-N-acetyl-D-glucosamine + 1-Phosphatidyl-D-myo-inositol <=> UDP + G00143 (R05916, EC 2.4.1.198). Catalysed by phosphatidylinositol N-acetylglucosaminyltransferase subunit A: PIGA (108792312); phosphatidylinositol N-acetylglucosaminyltransferase subunit H: PIGH (108797538); phosphatidylinositol N-acetylglucosaminyltransferase subunit C: PIGC (108795562); phosphatidylinositol N-acetylglucosaminyltransferase subunit Q: PIGQ (108790970); phosphatidylinositol N-acetylglucosaminyltransferase subunit P: PIGP (108785958); dolichol phosphate-mannose biosynthesis regulatory protein: DPM2 (108791361); phosphatidylinositol N-acetylglucosaminyltransferase subunit Y: PIGY (108784701).
2) (GlcNAc)1 (Ino-P)1 => (GlcN)1 (Ino-P)1. G00143 + H2O <=> G00144 + Acetate (R05917, EC 3.5.1.89). Catalysed by N-acetylglucosaminylphosphatidylinositol deacetylase: PIGL (108800136).
3) (GlcN)1 (Ino-P)1 => (GlcN)1 (Ino(acyl)-P)1. G00144 + Palmitoyl-CoA <=> G00145 + CoA (R05918, EC 2.3.-.-). Catalysed by glucosaminylphosphatidylinositol acyltransferase: PIGW (108795719).
4) (GlcN)1 (Ino(acyl)-P)1 => (GlcN)1 (Ino(acyl)-P)1 (Man)1. Dolichyl phosphate D-mannose + G00145 <=> Dolichyl phosphate + G00146 (R05919, EC 2.4.1.-). Catalysed by GPI mannosyltransferase 1 subunit X: PIGX (108790156).
5) (GlcN)1 (Ino(acyl)-P)1 (Man)1 <=> (GlcN)1 (Ino(acyl)-P)1 (Man)2. G00146 + Dolichyl phosphate D-mannose <=> G13128 + Dolichyl phosphate (R12350, EC 2.4.1.-). Catalysed by GPI mannosyltransferase 2: PIGV (108790227).
6) (GlcN)1 (Ino(acyl)-P)1 (Man)2 <=> (GlcN)1 (Ino(acyl)-P)1 (Man)2 (EtN)1 (P)1. G13128 + Phosphatidylethanolamine <=> G00148 + 1,2-Diacyl-sn-glycerol (R12351, EC 2.7.-.-). Catalysed by GPI ethanolamine phosphate transferase 1: PIGN (108798476).
7) (GlcN)1 (Ino(acyl)-P)1 (Man)2 (EtN)1 (P)1 => (GlcN)1 (Ino(acyl)-P)1 (Man)3 (EtN)1 (P)1. Dolichyl phosphate D-mannose + G00148 <=> Dolichyl phosphate + G00149 (R05922, EC 2.4.1.-). Catalysed by GPI mannosyltransferase 3: PIGB (108787880).
8) (GlcN)1 (Ino(acyl)-P)1 (Man)3 (EtN)1 (P)1 => (GlcN)1 (Ino(acyl)-P)1 (Man)3 (EtN)2 (P)2. Phosphatidylethanolamine + G00149 <=> 1,2-Diacyl-sn-glycerol + G13044 (R08107, EC 2.7.-.-). Catalysed by GPI ethanolamine phosphate transferase 2/3 subunit F: PIGF (108804515); GPI ethanolamine phosphate transferase 3 subunit O: PIGO (108797461).
9) (GlcN)1 (Ino(acyl)-P)1 (Man)3 (EtN)2 (P)2 => (GlcN)1 (Ino(acyl)-P)1 (Man)3 (EtN)3 (P)3. Phosphatidylethanolamine + G13044 <=> 1,2-Diacyl-sn-glycerol + G13152 (R12702, EC 2.7.-.-). Catalysed by GPI ethanolamine phosphate transferase 2/3 subunit F: PIGF; ethanolamine phosphate transferase 2 subunit G: PIGG (108798097).

Further reactions:
* (GlcN)1 (Ino-P)1 => 6-(alpha-D-glucosaminyl)-1D-myo-inositol. G00144 + H2O <=> 6-(alpha-D-glucosaminyl)-1D-myo-inositol + Phosphatidate (R06623, EC 3.1.4.50). Catalysed by glycosylphosphatidylinositol phospholipase D: GPLD1 (108792898).
* Dolichyl phosphate D-mannose + (GlcN)1 (Ino(acyl)-P)1 (Man)3 (EtN)1 (P)1 => (GlcN)1 (Ino(acyl)-P)1 (Man)4 (EtN)1 (P)1. Dolichyl phosphate D-mannose + G00149 <=> Dolichyl phosphate + G00140 (R07129, EC 2.4.1.-). Catalysed by GPI mannosyltransferase 4: PIGZ (108795965).
* (GlcN)1 (Ino(acyl)-P)1 (Man)4 (EtN)1 (P)1 + Phosphatidylethanolamine => (GlcN)1 (Ino(acyl)-P)1 (Man)4 (EtN)2 (P)2. Phosphatidylethanolamine + G00140 <=> 1,2-Diacyl-sn-glycerol + G00141 (R05923, EC 2.7.-.-). Catalysed by GPI ethanolamine phosphate transferase 2/3 subunit F: PIGF; GPI ethanolamine phosphate transferase 3 subunit O: PIGO.
* (GlcN)1 (Ino(acyl)-P)1 (Man)4 (EtN)2 (P)2 + Phosphatidylethanolamine => (GlcN)1 (Ino(acyl)-P)1 (Man)4 (EtN)3 (P)3. Phosphatidylethanolamine + G00141 <=> 1,2-Diacyl-sn-glycerol + G00151 (R05924, EC 2.7.-.-). Catalysed by GPI ethanolamine phosphate transferase 2/3 subunit F: PIGF; ethanolamine phosphate transferase 2 subunit G: PIGG.
* C22972 => Hexadecanoic acid + C22966. C22972 + H2O <=> C22966 + Hexadecanoic acid (R12687, EC 3.-.-.-). Catalysed by GPI inositol-deacylase: 108801869, PGAP1.
* C22966 => C22967. C22966 + H2O <=> C22967 + Unsaturated fatty acid (R13395, EC 3.1.1.-). Catalysed by post-GPI attachment to proteins factor 3: PGAP3.
* (GlcN)1 (Man)3 (EtN)2 (P)2 (protein)1 (Ino-P)1 => (GalNAc)1 (GlcN)1 (Man)3 (EtN)2 (P)2 (protein)1 (Ino-P)1. UDP-N-acetyl-D-galactosamine + G13046 <=> UDP + G13350 (R13390). Catalysed by post-GPI attachment to proteins factor 4: PGAP4 (108803300).
* (GalNAc)1 (GlcN)1 (Man)3 (EtN)2 (P)2 (protein)1 (Ino-P)1 => (Gal)1 (GalNAc)1 (GlcN)1 (Man)3 (EtN)2 (P)2 (protein)1 (Ino-P)1. UDP-D-galactose + G13350 <=> UDP + G13351 (R13391, EC 2.4.1.62). Catalysed by ganglioside galactosyltransferase: B3GALT4 (108788356).

Other genes on the map:
* GPAA1 (108799306): GPI-anchor transamidase subunit GAA1 [K05289]
* PIGK (108789774): GPI-anchor transamidase subunit K [K05290]
* PIGS (108785861): GPI-anchor transamidase subunit S [K05291]
* PIGT (108786123): GPI-anchor transamidase subunit T [K05292]
* PIGU (108786805): GPI-anchor transamidase subunit U [K05293]

This pathway is Glycosylphosphatidylinositol (GPI)-anchor biosynthesis - Nanorana parkeri (Xizang Plateau frog).
KEGG pathway npr00563
Class: Metabolism > Glycan biosynthesis and metabolism

Modules complete in this genome:
* GPI-anchor remodeling (M00983)
